Glycolysis in Anaeroplasma bactoclasticum

Class: Carbohydrate degradation. Proteins placed by automatic annotation (unreviewed entries).

Sub-pathway: D-glyceraldehyde 3-phosphate and glycerone phosphate from D-glucose
Step 2 of 4: glucose-6-phosphate isomerase (EC 5.3.1.9). Genes: pgi (EI71_01623, A0A397R816)
  alpha-D-glucose 6-phosphate = beta-D-fructose 6-phosphate [RHEA:11816]
Step 3 of 4: diphosphate--fructose-6-phosphate 1-phosphotransferase (EC 2.7.1.90). Genes: pfp (EI71_01350, A0A397RR22), pfp (EI71_01329, A0A397RYW5)
  beta-D-fructose 6-phosphate + diphosphate = beta-D-fructose 1,6-bisphosphate + phosphate + H(+) [RHEA:13613]
Step 3 of 4: 6-phosphofructokinase (EC 2.7.1.11). Genes: pfkA (EI71_01328, A0A397RMN6)
  beta-D-fructose 6-phosphate + ATP = beta-D-fructose 1,6-bisphosphate + ADP + H(+) [RHEA:16109]

Sub-pathway: D-glyceraldehyde 3-phosphate from glycerone phosphate
Step 1 of 1: triose-phosphate isomerase (EC 5.3.1.1). Genes: tpiA (EI71_00535, A0A397RVK6)
  D-glyceraldehyde 3-phosphate = dihydroxyacetone phosphate [RHEA:18585]

Sub-pathway: pyruvate from D-glyceraldehyde 3-phosphate
Step 2 of 5: phosphoglycerate kinase (EC 2.7.2.3). Genes: pgk (EI71_00533, A0A397S665)
  (2R)-3-phosphoglycerate + ATP = (2R)-3-phospho-glyceroyl phosphate + ADP [RHEA:14801]
Step 3 of 5: phosphoglycerate mutase (2,3-diphosphoglycerate-dependent) (EC 5.4.2.11); phosphoglycerate mutase (2,3-diphosphoglycerate-independent) (EC 5.4.2.12). Genes: gpmI (EI71_00960, A0A397RU26)
  (2R)-2-phosphoglycerate = (2R)-3-phosphoglycerate [RHEA:15901]
Step 4 of 5: phosphopyruvate hydratase (EC 4.2.1.11). Genes: eno (EI71_00964, A0A397RRW7)
  (2R)-2-phosphoglycerate = phosphoenolpyruvate + H2O [RHEA:10164]
Step 5 of 5: pyruvate kinase (EC 2.7.1.40). Genes: EI71_01327 (A0A397RT47), EI71_00764 (A0A397RX16)
  pyruvate + ATP = phosphoenolpyruvate + ADP + H(+) [RHEA:18157]
